Organism: Helicobacter canadensis MIT 98-5491. Proteins placed by automatic annotation (unreviewed entries).

Sub-pathway: D-glyceraldehyde 3-phosphate and beta-D-fructose 6-phosphate from D-ribose 5-phosphate and D-xylulose 5-phosphate (non-oxidative stage)
Step 2 of 3: transaldolase (EC 2.2.1.2). Genes: tal (HCAN_1064, C5ZXA8)
  D-sedoheptulose 7-phosphate + D-glyceraldehyde 3-phosphate = D-erythrose 4-phosphate + beta-D-fructose 6-phosphate [RHEA:17053]

Pathway: pentose phosphate pathway (carbohydrate degradation) in Helicobacter canadensis MIT 98-5491.
